MapMan bin: Protein modification > cysteine disulfide formation > mitochondrion
Species: Digitaria exilis
Database: MapMan bin assignment (PLAZA 5.0)
Identifier: 18.12.3
Parent bin: Protein modification > cysteine disulfide formation
Child terms with annotated genes: Protein modification > cysteine disulfide formation > mitochondrion > disulfide carrier protein (MIA40) (2)

Protein modification > cysteine disulfide formation > mitochondrion > disulfide carrier protein (MIA40) (2):
Dexi7A01G0013280, Dexi7B01G0014060
